Organism: Marchantia polymorpha
Source: MapMan bin assignment (MapMan store resource 538)

SKP1-CUL1-FBX (SCF) E3 ligase (29):
mapoly0037s0051, mapoly0026s0081, mapoly0006s0066, mapoly0112s0013, mapoly0113s0005, mapoly0005s0095, mapoly0029s0003, mapoly0058s0120, mapoly0115s0056, mapoly0012s0104, mapoly0013s0075, mapoly0142s0022, mapoly0004s0051, mapoly0007s0013, mapoly0038s0100, mapoly0014s0053, mapoly0086s0017, mapoly0044s0131, mapoly0001s0353, mapoly0058s0118, mapoly0086s0036, mapoly0003s0037, mapoly0010s0090, mapoly0008s0157, mapoly0137s0025,
mapoly0151s0012, mapoly0088s0080, mapoly0008s0154, mapoly0006s0173

CUL3-BTB E3 ligase (11):
mapoly0037s0107, mapoly0051s0067, mapoly0019s0159, mapoly0136s0015, mapoly0116s0006, mapoly0133s0039, mapoly0051s0064, mapoly0010s0173, mapoly0013s0077, mapoly0011s0201, mapoly0021s0088

CUL4-DDB1 E3 ligase (9):
mapoly0005s0266, mapoly0020s0160, mapoly0034s0106, mapoly0043s0127, mapoly0054s0064, mapoly0064s0101, mapoly0074s0046, mapoly0100s0059, mapoly0143s0030

MapMan bin: Protein homeostasis > ubiquitin-proteasome system > ubiquitin-fold protein conjugation > Cullin-based ubiquitylation complexes
Identifier: 19.2.2.8
Parent bin: Protein homeostasis > ubiquitin-proteasome system > ubiquitin-fold protein conjugation
Child terms with annotated genes: Protein homeostasis > ubiquitin-proteasome system > ubiquitin-fold protein conjugation > Cullin-based ubiquitylation complexes > SKP1-CUL1-FBX (SCF) E3 ubiquitin ligase complexes (29); Protein homeostasis > ubiquitin-proteasome system > ubiquitin-fold protein conjugation > Cullin-based ubiquitylation complexes > CUL3-BTB E3 ubiquitin ligase complexes (11); Protein homeostasis > ubiquitin-proteasome system > ubiquitin-fold protein conjugation > Cullin-based ubiquitylation complexes > CUL4-DDB1 E3 ubiquitin ligase complexes (9)
